# Biosynthesis of various antibiotics - Sinorhizobium garamanticum
KEGG pathway egi00998
Organism: Sinorhizobium garamanticum (Prokaryotes > Bacteria > Alphaproteobacteria > Sinorhizobium)
Projected from a reference pathway through KEGG orthologs, so not all of it need apply to this organism.
Class: Metabolism > Biosynthesis of other secondary metabolites

Reactions:
Anthraniloyl-CoA => 2-Methylquinolin-4-ol. Anthraniloyl-CoA + 2 Malonyl-CoA <=> 2-Methylquinolin-4-ol + 3 CO2 + 3 CoA (R12049, EC 2.3.1.-). Catalysed by acyl carrier protein: PZN02_003983.
Phosphoenolpyruvate <=> 3-Phosphonopyruvate (R00661, EC 5.4.2.9). Catalysed by phosphoenolpyruvate phosphomutase: aepX (PZN02_005971).
